Organism: Mus musculus (translated from human by orthology)
Evidence: text mining, prediction, high-throughput screens or automatic expansion of pathway diagrams; not curated as such by hand

Text-mined or predicted regulation:
Prdm14 (PR domain zinc finger protein 14) regulates transcription of [this gene product] [PAZAR, DoRothEA confidence D; PMID 20953172]
Transcription factors without a cited paper, each regulates transcription of [this gene product]: Cebpa, Ctcf, E2f4, Egr1, Esr1, Ets1, Fos, Foxa1, Foxp1, Gata3, Hnf4a, Mitf, Stat1, Tfap2c [PAZAR, DoRothEA confidence D]; Irf3, Zfp110, Zfp369 [ReMap, DoRothEA confidence D]; Nfyb, Tcf4 [ENCODE-proximal]

Target: Ier5l
Identifier: Q99J55
Protein name: Immediate early response gene 5-like protein